# Citrate cycle (TCA cycle) - Plasmodium adleri
KEGG pathway plag00020
Organism: Plasmodium adleri (Eukaryotes > Protists > Alveolates > Apicomplexans)
Derived from the reference map by orthology, which does not show that the pathway is active here.
Class: Metabolism > Carbohydrate metabolism

Citrate cycle, first carbon oxidation, oxaloacetate => 2-oxoglutarate (module M00010, complete in this genome):
Step 1: Oxaloacetate + Acetyl-CoA <=> Citrate. Citrate + CoA <=> Acetyl-CoA + H2O + Oxaloacetate (R00351, EC 2.3.3.1). Catalysed by citrate synthase: PADL01_1021000 (39742088).
Step 2: Citrate <=> Isocitrate. Citrate <=> cis-Aconitate + H2O (R01325, EC 4.2.1.3). Catalysed by aconitate hydratase: PADL01_1341200 (39743658). Then: Isocitrate <=> cis-Aconitate + H2O (R01900, EC 4.2.1.3). Catalysed by aconitate hydratase: PADL01_1341200. Alternatively: Citrate <=> Isocitrate (R01324, EC 4.2.1.3). Catalysed by aconitate hydratase: PADL01_1341200.
Step 3: Isocitrate => 2-Oxoglutarate. Isocitrate + NADP+ <=> Oxalosuccinate + NADPH + H+ (R01899, EC 1.1.1.42). Catalysed by isocitrate dehydrogenase: PADL01_1344800 (39743694). Then: Oxalosuccinate <=> 2-Oxoglutarate + CO2 (R00268, EC 1.1.1.42). Catalysed by isocitrate dehydrogenase: PADL01_1344800. Alternatively: Isocitrate + NADP+ <=> 2-Oxoglutarate + CO2 + NADPH + H+ (R00267, EC 1.1.1.42). Catalysed by isocitrate dehydrogenase: PADL01_1344800.

Pyruvate oxidation, pyruvate => acetyl-CoA (module M00307, complete in this genome):
Step 1: Pyruvate + Thiamin diphosphate => 2-(alpha-Hydroxyethyl)thiamine diphosphate. Pyruvate + Thiamin diphosphate <=> 2-(alpha-Hydroxyethyl)thiamine diphosphate + CO2 (R00014, EC 1.2.4.1). Catalysed by pyruvate dehydrogenase E1 component subunit alpha: PADL01_1122700 (39742472); pyruvate dehydrogenase E1 component subunit beta: PADL01_1446400 (39744401).
Step 2: 2-(alpha-Hydroxyethyl)thiamine diphosphate + Enzyme N6-(lipoyl)lysine <=> [Dihydrolipoyllysine-residue acetyltransferase] S-acetyldihydrolipoyllysine + Thiamin diphosphate (R03270, EC 1.2.4.1). Catalysed by pyruvate dehydrogenase E1 component subunit alpha: PADL01_1122700; pyruvate dehydrogenase E1 component subunit beta: PADL01_1446400.
Step 3: [Dihydrolipoyllysine-residue acetyltransferase] S-acetyldihydrolipoyllysine <=> Acetyl-CoA + Enzyme N6-(dihydrolipoyl)lysine. Acetyl-CoA + Enzyme N6-(dihydrolipoyl)lysine <=> CoA + [Dihydrolipoyllysine-residue acetyltransferase] S-acetyldihydrolipoyllysine (R02569, EC 2.3.1.12). Catalysed by pyruvate dehydrogenase E2 component (dihydrolipoyllysine-residue acetyltransferase): PADL01_1019200 (39742071).
Alternative to steps 1-3: Pyruvate => Acetyl-CoA. Pyruvate + CoA + NAD+ <=> Acetyl-CoA + CO2 + NADH + H+ (R00209, EC 1.2.1.104). Catalysed by pyruvate dehydrogenase E1 component subunit alpha: PADL01_1122700; pyruvate dehydrogenase E1 component subunit beta: PADL01_1446400; dihydrolipoyl dehydrogenase: PADL01_0815100 (39741372), PADL01_1232900 (39743037); pyruvate dehydrogenase E2 component (dihydrolipoyllysine-residue acetyltransferase): PADL01_1019200.
Step 4: Enzyme N6-(dihydrolipoyl)lysine <=> Enzyme N6-(lipoyl)lysine. Enzyme N6-(dihydrolipoyl)lysine + NAD+ <=> Enzyme N6-(lipoyl)lysine + NADH + H+ (R07618, EC 1.8.1.4). Catalysed by dihydrolipoyl dehydrogenase: PADL01_0815100, PADL01_1232900.

Citrate cycle (TCA cycle, Krebs cycle) (module M00009, partly present):
Step 1: Acetyl-CoA + Oxaloacetate <=> Citrate. Reaction R00351 (PADL01_1021000), as in step 1 of module M00010.
Step 2: Citrate <=> Isocitrate. Reaction R01325 (PADL01_1341200), as in step 2 of module M00010. Then: Reaction R01900 (PADL01_1341200), as in step 2 of module M00010. Alternatively: Reaction R01324 (PADL01_1341200), as in step 2 of module M00010.
Step 3: Isocitrate => 2-Oxoglutarate. Reaction R01899 (PADL01_1344800), as in step 3 of module M00010. Then: Reaction R00268 (PADL01_1344800), as in step 3 of module M00010. Alternatively: Reaction R00267 (PADL01_1344800), as in step 3 of module M00010.
Step 4: 2-Oxoglutarate + Enzyme N6-(lipoyl)lysine => [Dihydrolipoyllysine-residue succinyltransferase] S-succinyldihydrolipoyllysine. 2-Oxoglutarate + Thiamin diphosphate <=> 3-Carboxy-1-hydroxypropyl-ThPP + CO2 (R00621, EC 1.2.4.2). Catalysed by 2-oxoglutarate dehydrogenase E1 component: PADL01_0819900 (39741420). Then: 3-Carboxy-1-hydroxypropyl-ThPP + Enzyme N6-(lipoyl)lysine <=> [Dihydrolipoyllysine-residue succinyltransferase] S-succinyldihydrolipoyllysine + Thiamin diphosphate (R03316, EC 1.2.4.2). Catalysed by 2-oxoglutarate dehydrogenase E1 component: PADL01_0819900. Alternatively: 2-Oxoglutarate + Enzyme N6-(lipoyl)lysine <=> [Dihydrolipoyllysine-residue succinyltransferase] S-succinyldihydrolipoyllysine + CO2 (R01700, EC 1.2.4.2). Catalysed by 2-oxoglutarate dehydrogenase E1 component: PADL01_0819900.
Step 5: [Dihydrolipoyllysine-residue succinyltransferase] S-succinyldihydrolipoyllysine <=> Succinyl-CoA + Enzyme N6-(dihydrolipoyl)lysine. Succinyl-CoA + Enzyme N6-(dihydrolipoyl)lysine <=> CoA + [Dihydrolipoyllysine-residue succinyltransferase] S-succinyldihydrolipoyllysine (R02570, EC 2.3.1.61). Catalysed by 2-oxoglutarate dehydrogenase E2 component (dihydrolipoamide succinyltransferase): PADL01_1319700 (39743444).
Step 6: Enzyme N6-(dihydrolipoyl)lysine <=> Enzyme N6-(lipoyl)lysine. Reaction R07618 (PADL01_0815100, PADL01_1232900), as in step 4 of module M00307.
Step 7: Succinyl-CoA <=> Succinate. GTP + Succinate + CoA <=> GDP + Orthophosphate + Succinyl-CoA (R00432, EC 6.2.1.4). Catalysed by succinyl-CoA synthetase alpha subunit: PADL01_1106700 (39742313); succinyl-CoA synthetase beta subunit: PADL01_1431600 (39744254). Alternatively: ITP + Succinate + CoA <=> IDP + Orthophosphate + Succinyl-CoA (R00727, EC 6.2.1.4). Catalysed by succinyl-CoA synthetase alpha subunit: PADL01_1106700; succinyl-CoA synthetase beta subunit: PADL01_1431600.
Step 8: Succinate <=> Fumarate. Quinone + Succinate <=> Hydroquinone + Fumarate (R02164, EC 1.3.5.1). Catalysed by succinate dehydrogenase (ubiquinone) flavoprotein subunit: PADL01_1032800 (39742206); succinate dehydrogenase (ubiquinone) iron-sulfur subunit: PADL01_1213300 (39742841).
Step 9: Fumarate <=> (S)-Malate. (S)-Malate <=> Fumarate + H2O (R01082, EC 4.2.1.2). Catalysed by fumarate hydratase, class I: PADL01_0926300 (39741793).
Step 10: (S)-Malate => Oxaloacetate. (S)-Malate + Quinone <=> Oxaloacetate + Hydroquinone (R00361, EC 1.1.5.4). Catalysed by malate dehydrogenase (quinone): PADL01_0615100 (39740785).

Further reactions:
Oxaloacetate => Phosphoenolpyruvate. ATP + Oxaloacetate <=> ADP + Phosphoenolpyruvate + CO2 (R00341, EC 4.1.1.49). Catalysed by phosphoenolpyruvate carboxykinase (ATP): PADL01_1341900 (39743665).

Modules complete in this genome:
Citrate cycle, first carbon oxidation, oxaloacetate => 2-oxoglutarate (M00010)
Pyruvate oxidation, pyruvate => acetyl-CoA (M00307)
